Organism: Cupriavidus pauculus. Proteins placed by automatic annotation (unreviewed entries).

Sub-pathway: D-alanine from L-alanine
Step 1 of 1: alanine racemase (EC 5.1.1.1). Genes: alr (CYJ10_25025, A0A2N5C6C2), alr (EHF44_12950, A0A3G8H182), alr (FOB72_07860, A0A5P2H2M5), alr (FOB72_25630, A0A5P2HBK3)
  L-alanine = D-alanine [RHEA:20249]

Pathway: D-alanine biosynthesis (amino-acid biosynthesis) in Cupriavidus pauculus.
